UMP biosynthesis via de novo pathway in Algoriphagus iocasae

Class: Pyrimidine metabolism. Proteins placed by automatic annotation (unreviewed entries).

Sub-pathway: (S)-dihydroorotate from bicarbonate
Step 1 of 3: carbamoyl-phosphate synthase (glutamine-hydrolyzing) (EC 6.3.5.5); glutaminase (EC 3.5.1.2). Genes: carA (FHS59_001559, A0A841MVA4)
  hydrogencarbonate + L-glutamine + 2 ATP + H2O = carbamoyl phosphate + L-glutamate + 2 ADP + phosphate + 2 H(+) [RHEA:18633]
  L-glutamine + H2O = L-glutamate + NH4(+) [RHEA:15889]
Step 2 of 3: aspartate carbamoyltransferase (EC 2.1.3.2). Genes: pyrB (FHS59_004497, A0A841N1L0)
  carbamoyl phosphate + L-aspartate = N-carbamoyl-L-aspartate + phosphate + H(+) [RHEA:20013]

Sub-pathway: orotate from (S)-dihydroorotate (quinone route)
Step 1 of 1: dihydroorotate dehydrogenase (quinone) (EC 1.3.5.2). Genes: pyrD (FHS59_002704, A0A841MSG3)
  (S)-dihydroorotate + a quinone = orotate + a quinol [RHEA:30187]

Sub-pathway: UMP from orotate
Step 1 of 2: orotate phosphoribosyltransferase (EC 2.4.2.10). Genes: pyrE (FHS59_000933, A0A841MRS6)
  orotidine 5'-phosphate + diphosphate = orotate + 5-phospho-alpha-D-ribose 1-diphosphate [RHEA:10380]
Step 2 of 2: orotidine-5'-phosphate decarboxylase (EC 4.1.1.23). Genes: pyrF (FHS59_002533, A0A841MWQ2)
  orotidine 5'-phosphate + H(+) = UMP + CO2 [RHEA:11596]
